Tetrahydrofolylpolyglutamate biosynthesis in Cyprinus carpio carpio

Class: Cofactor biosynthesis. Proteins placed by automatic annotation (unreviewed entries).

Member: tetrahydrofolate synthase (EC 6.3.2.17). Genes: ENSCCRG00000039826.2 (A0A8C1EH25), ENSCCRG00000047897.2 (A0A8C1F7W1)
  (6S)-5,6,7,8-tetrahydrofolyl-(gamma-L-Glu)(n) + L-glutamate + ATP = (6S)-5,6,7,8-tetrahydrofolyl-(gamma-L-Glu)(n+1) + ADP + phosphate + H(+) [RHEA:10580]
